NAD(+) biosynthesis in Adhaeribacter swui

Class: Cofactor biosynthesis. Proteins placed by automatic annotation (unreviewed entries).

Sub-pathway: nicotinate D-ribonucleotide from nicotinate
Step 1 of 1: nicotinate phosphoribosyltransferase (EC 6.3.4.21). Genes: HUW51_11075 (A0A7G7G7V7)
  5-phospho-alpha-D-ribose 1-diphosphate + nicotinate + ATP + H2O = nicotinate beta-D-ribonucleotide + ADP + phosphate + diphosphate [RHEA:36163]

Sub-pathway: quinolinate from L-kynurenine
Step 1 of 3: kynurenine 3-monooxygenase (EC 1.14.13.9). Genes: kmo (HUW51_02485, A0A7G7G3B2)
  L-kynurenine + NADPH + O2 + H(+) = 3-hydroxy-L-kynurenine + NADP(+) + H2O [RHEA:20545]
Step 2 of 3: kynureninase (EC 3.7.1.3). Genes: kynU (HUW51_01945, A0A7G7G313)
  3-hydroxy-L-kynurenine + H2O = 3-hydroxyanthranilate + L-alanine + H(+) [RHEA:25143]
  L-kynurenine + H2O = anthranilate + L-alanine + H(+) [RHEA:16813]
Step 3 of 3: 3-hydroxyanthranilate 3,4-dioxygenase (EC 1.13.11.6). Genes: nbaC (HUW51_06860, A0A7G7GF22)
  3-hydroxyanthranilate + O2 = (2Z,4Z)-2-amino-3-carboxymuconate 6-semialdehyde [RHEA:17953]

Sub-pathway: nicotinate D-ribonucleotide from quinolinate
Step 1 of 1: nicotinate-nucleotide diphosphorylase (carboxylating) (EC 2.4.2.19). Genes: nadC (HUW51_08540, A0A7G7G6J2)
  nicotinate beta-D-ribonucleotide + CO2 + diphosphate = quinolinate + 5-phospho-alpha-D-ribose 1-diphosphate + 2 H(+) [RHEA:12733]

Sub-pathway: deamido-NAD(+) from nicotinate D-ribonucleotide
Step 1 of 1: nicotinate-nucleotide adenylyltransferase (EC 2.7.7.18). Genes: nadD (HUW51_03530, A0A7G7G3V0)
  nicotinate beta-D-ribonucleotide + ATP + H(+) = deamido-NAD(+) + diphosphate [RHEA:22860]

Sub-pathway: NAD(+) from deamido-NAD(+) (L-Gln route)
Step 1 of 1: NAD(+) synthase (glutamine-hydrolyzing) (EC 6.3.5.1). Genes: nadE (HUW51_23660, A0A7G7GEH3)
  deamido-NAD(+) + L-glutamine + ATP + H2O = L-glutamate + AMP + diphosphate + NAD(+) + H(+) [RHEA:24384]
